Organism: Buchnera aphidicola (Thelaxes californica). Proteins placed by automatic annotation (unreviewed entries).

Sub-pathway: acetyl-CoA from acetate
Step 1 of 2: acetate kinase (EC 2.7.2.1). Genes: ackA (D9V80_00720, A0A4D6YJL4)
  acetate + ATP = acetyl phosphate + ADP [RHEA:11352]

Pathway: acetyl-CoA biosynthesis (metabolic intermediate biosynthesis) in Buchnera aphidicola (Thelaxes californica).
